Fructose and mannose metabolism - Candidatus Nitrosocosmicus franklandianus
KEGG pathway nfn00051
Organism: Candidatus Nitrosocosmicus franklandianus (Prokaryotes > Archaea > Nitrososphaerota > Nitrosocosmicus)
Genes are placed on KEGG's reference pathway by orthology. The organism may not use every step.
Class: Metabolism > Carbohydrate metabolism

GDP-Man biosynthesis, Fru-6P => GDP-Man (module M01000, complete in this genome)
Step 1: D-Fructose 6-phosphate <=> D-Mannose 6-phosphate. D-Mannose 6-phosphate <=> D-Fructose 6-phosphate (R00772, EC 5.3.1.8). Catalysed by mannose-6-phosphate isomerase: algA (NFRAN_0422).
Step 2: D-Mannose 6-phosphate <=> D-Mannose 1-phosphate (R01818, EC 5.4.2.8). Catalysed by phosphomannomutase: algC (NFRAN_1448); phosphomannomutase / phosphoglucomutase: glmM (NFRAN_1895).
Step 3: D-Mannose 1-phosphate => GDP-mannose. GTP + D-Mannose 1-phosphate <=> Diphosphate + GDP-mannose (R00885, EC 2.7.7.13). Catalysed by mannose-1-phosphate guanylyltransferase: hddC (NFRAN_0100), gtaB (NFRAN_2646), hddC (NFRAN_3159).

Further reactions
- D-Fructose 1,6-bisphosphate => D-Fructose 6-phosphate. D-Fructose 1,6-bisphosphate + H2O <=> D-Fructose 6-phosphate + Orthophosphate (R00762, EC 3.1.3.11). Catalysed by fructose 1,6-bisphosphate aldolase/phosphatase: fbp (NFRAN_2980), fbp (NFRAN_1545).
- D-Fructose 1,6-bisphosphate <=> D-Glyceraldehyde 3-phosphate. D-Fructose 1,6-bisphosphate <=> Glycerone phosphate + D-Glyceraldehyde 3-phosphate (R01068, EC 4.1.2.13). Catalysed by fructose 1,6-bisphosphate aldolase/phosphatase: fbp; fructose-bisphosphate aldolase / 2-amino-3,7-dideoxy-D-threo-hept-6-ulosonate synthase: aroA (NFRAN_0128).
- D-Glyceraldehyde 3-phosphate <=> Glycerone phosphate (R01015, EC 5.3.1.1). Catalysed by triosephosphate isomerase (TIM): tpiA (NFRAN_2979).
- D-Fructose 1-phosphate <=> Glycerone phosphate + D-Glyceraldehyde (R02568, EC 4.1.2.13). Catalysed by fructose 1,6-bisphosphate aldolase/phosphatase: fbp; fructose-bisphosphate aldolase / 2-amino-3,7-dideoxy-D-threo-hept-6-ulosonate synthase: aroA.
- (beta-D-Mannuronate)n <=> (Alginate)n (R08693, EC 5.1.3.37). Catalysed by mannuronan 5-epimerase: algG (NFRAN_2449).
- GDP-mannose => 2-(alpha-D-Mannosyl)-3-phosphoglycerate. GDP-mannose + 3-Phospho-D-glycerate <=> GDP + 2-(alpha-D-Mannosyl)-3-phosphoglycerate (R05768, EC 2.4.1.217). Catalysed by mannosyl-3-phosphoglycerate synthase: mngA (NFRAN_0350), mngA (NFRAN_1965).
- D-Sorbitol <=> D-Fructose. D-Sorbitol + NAD+ <=> D-Fructose + NADH + H+ (R00875, EC 1.1.1.14). Catalysed by L-iditol 2-dehydrogenase: NFRAN_0163, gutB (NFRAN_3092).

Modules complete in this genome
- GDP-Man biosynthesis, Fru-6P => GDP-Man (M01000)
